Reactions with no subsystem in Staphylococcus saprophyticus subsp saprophyticus KACC 16562
Subsystem of AGORA2 Staphylococcus saprophyticus subsp saprophyticus KACC 16562, a genome-scale metabolic model of Staphylococcus saprophyticus subsp saprophyticus KACC 16562, version 2.01. It holds 12 reactions and 26 genes.

reaction | equation | compartment | EC | gene rule | PMID
ATPS4: ATP synthase (four protons for one ATP) | ADP [cytosol] + 4 H+ [extracellular space] + phosphate [cytosol] -> ATP [cytosol] + H2O [cytosol] + 3 H+ [cytosol] | several | 3.6.3.14 | unknown genes and SSME_RS03860 and unknown genes and SSME_RS03850 and SSME_RS03845 and (SSME_RS03865 or WP_002482727.1) and SSME_RS03855 | -
CYTBD: cytochrome oxidase bd (ubiquinol-8: 2 protons) | 2 H+ [cytosol] + 0.5 O2 [cytosol] + Ubiquinol-8 [cytosol] -> H2O [cytosol] + 2 H+ [extracellular space] + Ubiquinone-8 [cytosol] | several | 1.10.3.14 | (SSME_RS09245 and (WP_002483684.1 or SSME_RS09240)) or unknown genes and SSME_RS08970 and unknown gene) or (SSME_RS10685 and SSME_RS09370 and SSME_RS09375 and SSME_RS09380 and SSME_RS10690 and SSME_RS09365) | -
FE2DH: Fe2 NAD oxidoreductase | 2 Fe2+ + H+ + NAD+ <-> 2 Fe3+ + NADH | cytosol | - | SSME_RS03680 | -
bio1 | 0.0079397 10-Formyltetrahydrofolate + 0.0079397 2-Demethylmenaquinone 8 + 0.0079397 5-Methyltetrahydrofolate + 0.0079397 acyl carrier protein + 0.0018061 Peptidoglycan polymer (n subunits) + 0.0079397 Adenosylcobalamin + 0.0018061 Anteisoheptadecanoyllipoteichoic acid (n=24), linked, unsubstituted + 0.0018061 Anteisoheptadecanoyllipoteichoic acid (n=24), linked, N-acetyl-D-glucosamine + 0.0018061 Anteisoheptadecanoyllipoteichoic acid (n=24), linked, D-alanine substituted + 0.0018061 Anteisoheptadecanoyllipoteichoic acid (n=24), linked, glucose substituted + 0.26756 L-alanine + 0.0079397 S-Adenosyl-L-methionine + 0.1934 L-arginine + 0.14833 L-asparagine + 0.14833 L-aspartate + 41.2914 ATP + 0.0079397 calcium(2+) + 0.0079397 Chloride + 0.0085871 cardiolipin (tetraoctadecanoyl, n-C18:0) + 0.0085871 cardiolipin (14-methyl-hexadecanoyl, anteiso-C17) + 0.0085871 cardiolipin (15-methyl-hexadecanoyl, iso-C17) + 0.0079397 CoA + 0.0079397 Co2+ + 0.026124 CTP + 0.0079397 Cu2+ + 0.056954 L-cysteine + 0.017981 dATP + 0.0088966 dCTP + 0.0088966 dGTP + DNA replication + 0.017981 dTTP + 0.0079397 FAD + 0.0079397 Fe2+ + 0.0079397 Fe3+ + 0.261 L-glutamine + 0.261 L-glutamate + 0.40933 Glycine + 0.0018061 glycerol teichoic acid (n=45), linked, unsubstituted + 0.0018061 glycerol teichoic acid (n=45), linked, D-ala substituted + 0.0018061 glycerol teichoic acid (n=45), linked, glucose substituted + 0.0079397 Reduced glutathione + 0.042403 GTP + 41.257 H+ + 0.081948 L-histidine + 0.0018061 Isoheptadecanoyllipoteichoic acid (n=24), linked, unsubstituted + 0.0018061 Isoheptadecanoyllipoteichoic acid (n=24), linked, N-acetyl-D-glucosamine + 0.0018061 Isoheptadecanoyllipoteichoic acid (n=24), linked, D-alanine substituted + 0.0018061 Isoheptadecanoyllipoteichoic acid (n=24), linked, glucose substituted + 0.27043 L-isoleucine + 0.0079397 potassium + 0.34746 L-leucine + 0.3237 L-lysine + 0.1135 L-methionine + 0.0079397 magnesium + 0.0079397 Mn2+ + 0.0079397 Menaquinone 8 + 0.0079397 NAD+ + 0.0079397 NADP+ + 0.0085871 phosphatidylethanolamine (dioctadecanoyl, n-C18:0) + 0.0085871 Phosphatidylethanolamine (14-methyl-hexadecanoyl, anteiso-C17) + 0.0085871 Phosphatidylethanolamine (15-methyl-hexadecanoyl, iso-C17) + 0.0085871 Phosphatidylglycerol (dioctadecanoyl, n-C18:0) + 0.0085871 Phosphatidylglycerol (14-methyl-hexadecanoyl, anteiso-C17) + 0.0085871 Phosphatidylglycerol (15-methyl-hexadecanoyl, iso-C17) + 0.17619 L-phenylalanine + 0.0079397 Protoheme + 0.16103 L-proline + Protein biosynthesis + 0.0079397 Putrescine + 0.0079397 Pyridoxal 5-phosphate + 0.0079397 Ubiquinone-8 + 0.0079397 Riboflavin + RNA transcription + 0.21675 L-serine + 0.0079397 Siroheme + 0.0079397 sulfate + 0.0079397 Spermidine + 0.0018061 Stearoyllipoteichoic acid (n=24), linked, unsubstituted + 0.0018061 Stearoyllipoteichoic acid (n=24), linked, N-acetyl-D-glucosamine + 0.0018061 Stearoyllipoteichoic acid (n=24), linked, D-alanine substituted + 0.0018061 Stearoyllipoteichoic acid (n=24), linked, glucose substituted + 0.0018061 minor teichoic acid (acetylgalactosamine glucose phosphate, n=30) + 0.0079397 5,6,7,8-Tetrahydrofolate + 0.0079397 Thiamine diphosphate + 0.18684 L-threonine + 0.054496 L-tryptophan + 0.11104 L-tyrosine + 0.0018061 Undecaprenyl diphosphate + 0.028225 UTP + 0.30772 L-valine + 0.0079397 Zinc -> 0.0072242 Peptidoglycan polymer (n-1 subunits) + 41.257 ADP + 0.0079397 apoprotein + Produced biomass + 0.0079397 Cobinamide + 0.0079397 5,6-Dimethylbenzimidazole + 45.354 H2O + 41.2491 phosphate + 0.1849 Diphosphate | cytosol | - | - | -
FLVRx: flavin reductase (NAD) | H+ + NADH + Riboflavin -> NAD+ + Reduced riboflavin | cytosol | 1.5.1.36, 1.5.1.41 | SSME_RS09350 | -
FRDOr: ferredoxin oxidoreductase | Reduced ferredoxin + NADP+ <-> Oxidized ferredoxin + H+ + NADPH | cytosol | 1.18.1.2 | WP_002482481.1 | -
HYD1: hydrogenase (ubiquinone-8: 2 protons) | Hydrogen [cytosol] + 2 H+ [cytosol] + Ubiquinone-8 [cytosol] -> 2 H+ [extracellular space] + Ubiquinol-8 [cytosol] | several | 1.12.99.6 | unknown genes and SSME_RS09245 and unknown genes | -
NADH5: NADH dehydrogenase (ubiquinone-8 ) | H+ + NADH + Ubiquinone-8 -> NAD+ + Ubiquinol-8 | cytosol | 1.6.5.3 | (WP_002483814.1 or WP_037538897.1 or SSME_RS09880 or SSME_RS09895) or SSME_RS12510 | -
NADH9: NADH dehydrogenase (demethylmenaquinone-8 & 0 protons) | 2-Demethylmenaquinone 8 + H+ + NADH -> 2-Demethylmenaquinol 8 + NAD+ | cytosol | 1.6.5.3 | (SSME_RS09895 or SSME_RS09880 or WP_002483814.1 or WP_037538897.1) or SSME_RS12510 | -
SNG3PQOR: sn-glycerol 3-phosphate:quinone oxidoreductase | Glycerol 3-phosphate + Chinone <-> Dihydroxyacetone phosphate + Hydroquinone | cytosol | - | WP_002483417.1 or WP_002483247.1 | -
CYTBD2: cytochrome oxidase bd (menaquinol-8: 2 protons) | 2 H+ [cytosol] + Menaquinol 8 [cytosol] + 0.5 O2 [cytosol] -> H2O [cytosol] + 2 H+ [extracellular space] + Menaquinone 8 [cytosol] | several | 1.10.3.12 | SSME_RS09245 or (WP_002483684.1 or SSME_RS09240) or SSME_RS08970 | -
NADH10: NADH dehydrogenase (menaquinone-8 & 0 protons) | H+ + Menaquinone 8 + NADH -> Menaquinol 8 + NAD+ | cytosol | 1.6.5.3 | (WP_002483814.1 or WP_037538897.1 or SSME_RS09895 or SSME_RS09880) or SSME_RS12510 | -